Organism: Sulfurospirillum diekertiae. Proteins placed by automatic annotation (unreviewed entries).

Sub-pathway: acetyl-CoA from acetate
Step 1 of 2: acetate kinase (EC 2.7.2.1). Genes: ackA (Sdiek1_1531, A0A1Y0HMU5)
  acetate + ATP = acetyl phosphate + ADP [RHEA:11352]
Step 2 of 2: phosphate acetyltransferase (EC 2.3.1.8). Genes: Sdiek1_1530 (A0A1Y0HNB2)
  acetyl-CoA + phosphate = acetyl phosphate + CoA [RHEA:19521]

Pathway: acetyl-CoA biosynthesis (metabolic intermediate biosynthesis) in Sulfurospirillum diekertiae.
